Organism: Marinobacter salsuginis. Proteins placed by automatic annotation (unreviewed entries).

Sub-pathway: S-adenosyl-L-methionine from L-methionine
Step 1 of 1: methionine adenosyltransferase (EC 2.5.1.6). Genes: metK (MS5N3_10700, A0A5M3PLN8)
  L-methionine + ATP + H2O = S-adenosyl-L-methionine + phosphate + diphosphate [RHEA:21080]

Pathway: S-adenosyl-L-methionine biosynthesis (amino-acid biosynthesis) in Marinobacter salsuginis.
